A KEGG organism pathway
Organism: Microlunatus sp. Gsoil 973 (Prokaryotes > Bacteria > Actinomycetota > Microlunatus)
Derived from the reference map by orthology, which does not show that the pathway is active here.

[Reactions]
* Long-chain acyl-CoA + Primary alcohol => Wax ester. Long-chain acyl-CoA + Long-chain alcohol <=> CoA + Wax ester (R13459, EC 2.3.1.75). Catalysed by wax synthase / diacylglycerol O-acyltransferase: GJV80_04415.
* Long-chain acyl-CoA => Long-chain alcohol. Long-chain acyl-CoA + 2 NADPH + 2 H+ <=> Long-chain alcohol + 2 NADP+ + CoA (R10104, EC 1.2.1.84). Catalysed by alcohol-forming fatty acyl-CoA reductase: GJV80_05890.

The pathway described above: Cutin, suberine and wax biosynthesis - Microlunatus sp. Gsoil 973
KEGG pathway micg00073
Class: Metabolism > Lipid metabolism
